Organism: Arenimonas fontis. Proteins placed by automatic annotation (unreviewed entries).

Member: gamma-glutamyltransferase (EC 2.3.2.2); glutathione gamma-glutamate hydrolase (EC 3.4.19.13). Genes: ggt (F0415_11310, A0A5B2Z979)
  an N-terminal (5-L-glutamyl)-[peptide] + an alpha-amino acid = 5-L-glutamyl amino acid + an N-terminal L-alpha-aminoacyl-[peptide] [RHEA:23904]
  glutathione + H2O = L-cysteinylglycine + L-glutamate [RHEA:28807]
  an S-substituted glutathione + H2O = an S-substituted L-cysteinylglycine + L-glutamate [RHEA:59468]
Member: glutathione gamma-glutamate hydrolase (EC 3.4.19.13); gamma-glutamyltransferase (EC 2.3.2.2). Genes: ggt (F0415_04275, A0A5B2ZF52)
  glutathione + H2O = L-cysteinylglycine + L-glutamate [RHEA:28807]
  an N-terminal (5-L-glutamyl)-[peptide] + an alpha-amino acid = 5-L-glutamyl amino acid + an N-terminal L-alpha-aminoacyl-[peptide] [RHEA:23904]
  an S-substituted glutathione + H2O = an S-substituted L-cysteinylglycine + L-glutamate [RHEA:59468]

Pathway: glutathione metabolism (sulfur metabolism) in Arenimonas fontis.
